Tricarboxylic acid cycle in Metabacillus lacus

Class: Carbohydrate metabolism. Proteins placed by automatic annotation (unreviewed entries).

Sub-pathway: (S)-malate from fumarate
Step 1 of 1: fumarate hydratase (EC 4.2.1.2). Genes: fumC (GJU40_07655, A0A7X2IYB3)
  (S)-malate = fumarate + H2O [RHEA:12460]

Sub-pathway: isocitrate from oxaloacetate
Step 1 of 2: citrate synthase (unknown stereospecificity) (EC 2.3.3.16); citrate (Si)-synthase (EC 2.3.3.1). Genes: citZ (GJU40_06135, A0A7X2IY52)
  oxaloacetate + acetyl-CoA + H2O = citrate + CoA + H(+) [RHEA:16845]
Step 2 of 2: aconitate hydratase (EC 4.2.1.3). Genes: acnA (GJU40_00820, A0A7X2IVT3)
  citrate = D-threo-isocitrate [RHEA:10336]

Sub-pathway: succinate from succinyl-CoA (ligase route)
Step 1 of 1: succinate--CoA ligase (ADP-forming) (EC 6.2.1.5); succinate--CoA ligase (GDP-forming) (EC 6.2.1.4). Genes: sucD (GJU40_00165, A0A7X2LVM7), sucC (GJU40_00160, A0A7X2LYE4)
  succinate + ATP + CoA = succinyl-CoA + ADP + phosphate [RHEA:17661]
  GTP + succinate + CoA = succinyl-CoA + GDP + phosphate [RHEA:22120]
